RNA processing > pre-mRNA splicing > U2-type-intron-specific major spliceosome > U2 small nuclear ribonucleoprotein particle (snRNP) > splicing factor 3B complex > component SF3B4
Zostera marina, MapMan bin assignment (PLAZA 5.0)

Identifier: 16.2.1.2.4.4
Parent bin: RNA processing > pre-mRNA splicing > U2-type-intron-specific major spliceosome > U2 small nuclear ribonucleoprotein particle (snRNP) > splicing factor 3B complex

Genes assigned to this bin (1):
- Zosma06g02510
